Glutathione metabolism - Dactylosporangium aurantiacum
KEGG pathway daur00480
Organism: Dactylosporangium aurantiacum (Prokaryotes > Bacteria > Actinomycetota > Dactylosporangium)
Genes are placed on KEGG's reference pathway by orthology. The organism may not use every step.
Class: Metabolism > Metabolism of other amino acids

[Reactions]
  L-Glutamate => gamma-L-Glutamyl-L-cysteine. ATP + L-Glutamate + L-Cysteine <=> ADP + Orthophosphate + gamma-L-Glutamyl-L-cysteine (R00894, EC 6.3.2.2). Catalysed by glutamate---cysteine ligase: Daura_33830, egtA (Daura_38925); glutamate---cysteine ligase / carboxylate-amine ligase: Daura_29380, Daura_32390, Daura_41365.
  5-Oxoproline => L-Glutamate. ATP + 5-Oxoproline + 2 H2O <=> ADP + Orthophosphate + L-Glutamate (R00251, EC 3.5.2.9). Catalysed by 5-oxoprolinase (ATP-hydrolysing): Daura_30885; 5-oxoprolinase (ATP-hydrolysing) subunit A: Daura_00505.
  Glutathione => Glutathione disulfide. Hydrogen peroxide + 2 Glutathione <=> Glutathione disulfide + 2 H2O (R00274, EC 1.11.1.9). Catalysed by glutathione peroxidase: Daura_07650.
  Glutathione => Cys-Gly + L-Glutamate. Glutathione + H2O <=> Cys-Gly + L-Glutamate (R00494, EC 3.4.19.13). Catalysed by gamma-glutamyltranspeptidase / glutathione hydrolase: Daura_02705, ggt (Daura_50000).
  Cys-Gly => Glycine + L-Cysteine. Cys-Gly + H2O <=> L-Cysteine + Glycine (R00899, EC 3.4.11.1, 3.4.11.2). Catalysed by leucyl aminopeptidase: Daura_03530, Daura_43305; aminopeptidase N: pepN (Daura_05790), pepN (Daura_46040).
  Glutathione + L-Amino acid => (5-L-Glutamyl)-L-amino acid + Cys-Gly. Glutathione + L-Amino acid <=> Cys-Gly + (5-L-Glutamyl)-L-amino acid (R01262, EC 2.3.2.2). Catalysed by gamma-glutamyltranspeptidase / glutathione hydrolase: Daura_02705, ggt.
  R-S-Glutathione => R-S-Cysteinylglycine + L-Glutamate. R-S-Glutathione + H2O <=> R-S-Cysteinylglycine + L-Glutamate (R03916, EC 2.3.2.2). Catalysed by gamma-glutamyltranspeptidase / glutathione hydrolase: Daura_02705, ggt.
  R-S-Cysteinylglycine => S-Substituted L-cysteine + Glycine. R-S-Cysteinylglycine + H2O <=> S-Substituted L-cysteine + Glycine (R04951, EC 3.4.11.1, 3.4.11.2). Catalysed by leucyl aminopeptidase: Daura_03530, Daura_43305; aminopeptidase N: pepN.
  NADP+ => NADPH. Isocitrate + NADP+ <=> 2-Oxoglutarate + CO2 + NADPH + H+ (R00267, EC 1.1.1.42). Catalysed by isocitrate dehydrogenase: Daura_31585, Daura_47590.
  NADP+ => NADPH. 6-Phospho-D-gluconate + NADP+ <=> D-Ribulose 5-phosphate + CO2 + NADPH + H+ (R01528, EC 1.1.1.44). Catalysed by 6-phosphogluconate dehydrogenase: gnd (Daura_00015), gndA (Daura_38860).
  NADP+ => NADPH. beta-D-Glucose 6-phosphate + NADP+ <=> D-Glucono-1,5-lactone 6-phosphate + NADPH + H+ (R02736, EC 1.1.1.363, 1.1.1.49). Catalysed by glucose-6-phosphate 1-dehydrogenase: Daura_09530, Daura_25785, zwf (Daura_38710).
  L-Ornithine => Putrescine. L-Ornithine <=> Putrescine + CO2 (R00670, EC 4.1.1.17). Catalysed by ornithine decarboxylase: Daura_26180, Daura_34250.
  Putrescine => Spermidine. S-Adenosylmethioninamine + Putrescine <=> 5'-Methylthioadenosine + Spermidine (R01920, EC 2.5.1.16). Catalysed by spermidine synthase: Daura_35820.
  Cadaverine => Aminopropylcadaverine. S-Adenosylmethioninamine + Cadaverine <=> 5'-Methylthioadenosine + Aminopropylcadaverine (R08359, EC 2.5.1.16). Catalysed by spermidine synthase: Daura_35820.

[Compounds on the reference map, across all species]
NADPH; NADP+; Acetyl-CoA; L-Glutamate; Glycine; Glutathione; Ascorbate; L-Ornithine; L-Cysteine; Glutathione disulfide; Putrescine; L-Amino acid; Spermidine; gamma-L-Glutamyl-L-cysteine; Spermine; RX; Cys-Gly; Cadaverine; 5-Oxoproline; Trypanothione; R-S-Glutathione; Trypanothione disulfide; Bis-gamma-glutamylcystine; (5-L-Glutamyl)-L-amino acid; Dehydroascorbate; S-Substituted L-cysteine; S-Substituted N-acetyl-L-cysteine; R-S-Cysteinylglycine; Glutathionylspermidine; Glutathionylspermine; Bis(glutathionyl)spermine; Bis(glutathionyl)spermine disulfide; Aminopropylcadaverine; Glutathionylaminopropylcadaverine; Homotrypanothione; Homotrypanothione disulfide; Tryparedoxin; Tryparedoxin disulfide

[Related pathways]
  Arginine biosynthesis; Alanine, aspartate and glutamate metabolism; Cysteine and methionine metabolism; Taurine and hypotaurine metabolism; Cyanoamino acid metabolism
